Urate degradation in Poecilia formosa

Class: Purine metabolism. Proteins placed by automatic annotation (unreviewed entries).

Sub-pathway: (S)-allantoin from urate
Step 1 of 3: factor independent urate hydroxylase (EC 1.7.3.3). Genes: ENSPFOG00000023873.1 (A0A096LU09), ENSPFOG00000022493.1 (A0A096MFG4)
  urate + O2 + H2O = 5-hydroxyisourate + H2O2 [RHEA:21368]
Step 3 of 3: 2-oxo-4-hydroxy-4-carboxy-5-ureidoimidazoline decarboxylase (EC 4.1.1.97). Genes: ENSPFOG00000007646.1 (A0A087XP72)
  5-hydroxy-2-oxo-4-ureido-2,5-dihydro-1H-imidazole-5-carboxylate + H(+) = (S)-allantoin + CO2 [RHEA:26301]
